A KEGG organism pathway
Organism: Stratiformator vulcanicus (Prokaryotes > Bacteria > Planctomycetota > Stratiformator)
Genes are placed on KEGG's reference pathway by orthology. The organism may not use every step.
Only part of this genome's gene assignments is listed here.

[Reaction sequence 1]
1) L-Glutamate => N-Acetyl-L-glutamate. Acetyl-CoA + L-Glutamate <=> CoA + N-Acetyl-L-glutamate (R00259, EC 2.3.1.1). Catalysed by amino-acid N-acetyltransferase: argA (Pan189_36250); glutamate N-acetyltransferase / amino-acid N-acetyltransferase: argJ (Pan189_39850).
2) N-Acetyl-L-glutamate => N-Acetyl-L-glutamate 5-phosphate. ATP + N-Acetyl-L-glutamate <=> ADP + N-Acetyl-L-glutamate 5-phosphate (R02649, EC 2.7.2.8). Catalysed by acetylglutamate kinase: argB (Pan189_20200).
3) N-Acetyl-L-glutamate 5-phosphate => N-Acetyl-L-glutamate 5-semialdehyde. N-Acetyl-L-glutamate 5-semialdehyde + Orthophosphate + NADP+ <=> N-Acetyl-L-glutamate 5-phosphate + NADPH + H+ (R03443, EC 1.2.1.38). Catalysed by N-acetyl-gamma-glutamyl-phosphate reductase: argC (Pan189_39810).
4) N-Acetyl-L-glutamate 5-semialdehyde => N-Acetylornithine. N-Acetylornithine + 2-Oxoglutarate <=> N-Acetyl-L-glutamate 5-semialdehyde + L-Glutamate (R02283, EC 2.6.1.11). Catalysed by acetylornithine/N-succinyldiaminopimelate aminotransferase: argD (Pan189_20250).
5) N-Acetylornithine => L-Ornithine. N-Acetylornithine + H2O <=> Acetate + L-Ornithine (R00669, EC 3.5.1.16). Catalysed by acetylornithine deacetylase: argE (Pan189_17840). Alternatively: N-Acetylornithine + L-Glutamate <=> L-Ornithine + N-Acetyl-L-glutamate (R02282, EC 2.3.1.35). Catalysed by glutamate N-acetyltransferase / amino-acid N-acetyltransferase: argJ.

[Reaction sequence 2]
1) Ammonia => L-Glutamine. ATP + L-Glutamate + Ammonia <=> ADP + Orthophosphate + L-Glutamine (R00253, EC 6.3.1.2). Catalysed by glutamine synthetase: glnII (Pan189_16190), glnA (Pan189_40020).
2) L-Glutamine => Carbamoyl phosphate. 2 ATP + L-Glutamine + HCO3- + H2O <=> 2 ADP + Orthophosphate + L-Glutamate + Carbamoyl phosphate (R00575, EC 6.3.5.5). Catalysed by carbamoyl-phosphate synthase large subunit: carB (Pan189_02190); carbamoyl-phosphate synthase small subunit: carA (Pan189_38120).
3) Carbamoyl phosphate => L-Citrulline. Carbamoyl phosphate + L-Ornithine <=> Orthophosphate + L-Citrulline (R01398, EC 2.1.3.3). Catalysed by ornithine carbamoyltransferase: argF (Pan189_20260).
4) L-Citrulline => N-(L-Arginino)succinate. ATP + L-Citrulline + L-Aspartate <=> AMP + Diphosphate + N-(L-Arginino)succinate (R01954, EC 6.3.4.5). Catalysed by argininosuccinate synthase: argG (Pan189_32150).
5) N-(L-Arginino)succinate => L-Arginine. N-(L-Arginino)succinate <=> Fumarate + L-Arginine (R01086, EC 4.3.2.1). Catalysed by argininosuccinate lyase: Pan189_04870.
6) L-Arginine => CO2 + Ammonia. L-Arginine + 2 H2O <=> L-Ornithine + CO2 + 2 Ammonia (R13308, EC 3.5.3.27). Catalysed by arginine dihydrolase: Pan189_08940.

[Further reactions]
N-Acetyl-L-citrulline => L-Citrulline. N-Acetyl-L-citrulline + H2O <=> Acetate + L-Citrulline (R09107, EC 3.5.1.16). Catalysed by acetylornithine deacetylase: argE.
L-Glutamate <=> Ammonia. L-Glutamate + NAD+ + H2O <=> 2-Oxoglutarate + Ammonia + NADH + H+ (R00243, EC 1.4.1.3). Catalysed by glutamate dehydrogenase (NAD(P)+): gdhA (Pan189_36120).
L-Glutamate <=> Ammonia. L-Glutamate + NADP+ + H2O <=> 2-Oxoglutarate + Ammonia + NADPH + H+ (R00248, EC 1.4.1.3). Catalysed by glutamate dehydrogenase (NAD(P)+): gdhA.
L-Glutamine => Ammonia. L-Glutamine + H2O <=> L-Glutamate + Ammonia (R00256, EC 3.5.1.2, 6.3.5.5). Catalysed by carbamoyl-phosphate synthase large subunit: carB; carbamoyl-phosphate synthase small subunit: carA; phosphoribosylformylglycinamidine synthase subunit PurQ / glutaminase: purQ (Pan189_14020).
2-Oxoglutarate => L-Glutamate. L-Aspartate + 2-Oxoglutarate <=> Oxaloacetate + L-Glutamate (R00355, EC 2.6.1.1). Catalysed by aspartate aminotransferase: Pan189_01420, Pan189_16120.

This pathway is Arginine biosynthesis - Stratiformator vulcanicus.
KEGG pathway svp00220
Class: Metabolism > Amino acid metabolism

[Modules complete in this genome]
Ornithine biosynthesis, glutamate => ornithine (M00028)
Arginine biosynthesis, ornithine => arginine (M00844)
Ornithine-ammonia cycle (M00978)
